Organism: Sulfurimonas paralvinellae. Proteins placed by automatic annotation (unreviewed entries).

Member: D-alanine--D-alanine ligase (EC 6.3.2.4). Genes: ddl (FM071_06220, A0A7M1B911)
  2 D-alanine + ATP = D-alanyl-D-alanine + ADP + phosphate + H(+) [RHEA:11224]
Member: UDP-N-acetylmuramate dehydrogenase (EC 1.3.1.98). Genes: murB (FM071_00495, A0A7M1B542)
  UDP-N-acetyl-alpha-D-muramate + NADP(+) = UDP-N-acetyl-3-O-(1-carboxyvinyl)-alpha-D-glucosamine + NADPH + H(+) [RHEA:12248]
Member: UDP-N-acetylmuramoyl-L-alanine--D-glutamate ligase (EC 6.3.2.9). Genes: murD (FM071_02350, A0A7M1B6A1)
  UDP-N-acetyl-alpha-D-muramoyl-L-alanine + D-glutamate + ATP = UDP-N-acetyl-alpha-D-muramoyl-L-alanyl-D-glutamate + ADP + phosphate + H(+) [RHEA:16429]
Member: UDP-N-acetylglucosamine 1-carboxyvinyltransferase (EC 2.5.1.7). Genes: murA (FM071_07560, A0A7M1B907)
  phosphoenolpyruvate + UDP-N-acetyl-alpha-D-glucosamine = UDP-N-acetyl-3-O-(1-carboxyvinyl)-alpha-D-glucosamine + phosphate [RHEA:18681]
Member: UDP-N-acetylmuramate--L-alanine ligase (EC 6.3.2.8). Genes: FM071_06845 (A0A7M1BB36)
  UDP-N-acetyl-alpha-D-muramate + L-alanine + ATP = UDP-N-acetyl-alpha-D-muramoyl-L-alanine + ADP + phosphate + H(+) [RHEA:23372]
Member: UDP-N-acetylmuramoyl-L-alanyl-D-glutamate--2,6-diaminopimelate ligase (EC 6.3.2.13). Genes: murE (FM071_01160, A0A7M1B5N9)
  UDP-N-acetyl-alpha-D-muramoyl-L-alanyl-D-glutamate + meso-2,6-diaminopimelate + ATP = UDP-N-acetyl-alpha-D-muramoyl-L-alanyl-gamma-D-glutamyl-meso-2,6-diaminopimelate + ADP + phosphate + H(+) [RHEA:23676]
Member: peptidoglycan glycosyltransferase (EC 2.4.99.28). Genes: FM071_08920 (A0A7M1BAF1)
  [GlcNAc-(1->4)-Mur2Ac(oyl-L-Ala-gamma-D-Glu-L-Lys-D-Ala-D-Ala)](n)-di-trans,octa-cis-undecaprenyl diphosphate + beta-D-GlcNAc-(1->4)-Mur2Ac(oyl-L-Ala-gamma-D-Glu-L-Lys-D-Ala-D-Ala)-di-trans,octa-cis-undecaprenyl diphosphate = [GlcNAc-(1->4)-Mur2Ac(oyl-L-Ala-gamma-D-Glu-L-Lys-D-Ala-D-Ala)](n+1)-di-trans,octa-cis-undecaprenyl diphosphate + di-trans,octa-cis-undecaprenyl diphosphate + H(+) [RHEA:23708]
Member: phospho-N-acetylmuramoyl-pentapeptide-transferase (EC 2.7.8.13). Genes: mraY (FM071_02070, A0A7M1B612)
  UDP-N-acetyl-alpha-D-muramoyl-L-alanyl-gamma-D-glutamyl-meso-2,6-diaminopimeloyl-D-alanyl-D-alanine + di-trans,octa-cis-undecaprenyl phosphate = di-trans,octa-cis-undecaprenyl diphospho-N-acetyl-alpha-D-muramoyl-L-alanyl-D-glutamyl-meso-2,6-diaminopimeloyl-D-alanyl-D-alanine + UMP [RHEA:28386]
Member: undecaprenyldiphospho-muramoylpentapeptide beta-N-acetylglucosaminyltransferase (EC 2.4.1.227). Genes: murG (FM071_01650, A0A7M1B5P9)
  di-trans,octa-cis-undecaprenyl diphospho-N-acetyl-alpha-D-muramoyl-L-alanyl-D-glutamyl-meso-2,6-diaminopimeloyl-D-alanyl-D-alanine + UDP-N-acetyl-alpha-D-glucosamine = di-trans,octa-cis-undecaprenyl diphospho-[N-acetyl-alpha-D-glucosaminyl-(1->4)]-N-acetyl-alpha-D-muramoyl-L-alanyl-D-glutamyl-meso-2,6-diaminopimeloyl-D-alanyl-D-alanine + UDP + H(+) [RHEA:31227]
Member: UDP-N-acetyl-alpha-D-muramoyl-L-alanyl-L-glutamate epimerase (EC 5.1.1.23). Genes: murL (FM071_02345, A0A7M1B627)
  UDP-N-acetyl-alpha-D-muramoyl-L-alanyl-L-glutamate + ATP + H2O = UDP-N-acetyl-alpha-D-muramoyl-L-alanyl-D-glutamate + AMP + diphosphate + H(+) [RHEA:58812]
Other members. Genes: murJ (FM071_06235, A0A7M1B831), FM071_03665 (A0A7M1BB93)

Pathway: peptidoglycan biosynthesis (cell wall biogenesis) in Sulfurimonas paralvinellae.
